A KEGG organism pathway
Organism: Cycloclasticus sp. P1 (Prokaryotes > Bacteria > other Gammaproteobacteria > Cycloclasticus)
Projected from a reference pathway through KEGG orthologs, so not all of it need apply to this organism.

## Reaction sequence 1
Step 1: L-Glutamate => L-Glutamyl 5-phosphate. ATP + L-Glutamate <=> ADP + L-Glutamyl 5-phosphate (R00239, EC 2.7.2.11). Catalysed by glutamate 5-kinase: Q91_0565.
Step 2: L-Glutamyl 5-phosphate => L-Glutamate 5-semialdehyde. L-Glutamate 5-semialdehyde + Orthophosphate + NADP+ <=> L-Glutamyl 5-phosphate + NADPH + H+ (R03313, EC 1.2.1.41). Catalysed by glutamate-5-semialdehyde dehydrogenase: proA (Q91_1661).
Step 3: L-Glutamate 5-semialdehyde <=> (S)-1-Pyrroline-5-carboxylate. L-Glutamate 5-semialdehyde <=> (S)-1-Pyrroline-5-carboxylate + H2O (R03314). Non-enzymatic.
Step 4: (S)-1-Pyrroline-5-carboxylate <=> L-Proline. L-Proline + NADP+ <=> (S)-1-Pyrroline-5-carboxylate + NADPH + H+ (R01251, EC 1.5.1.2). Catalysed by pyrroline-5-carboxylate reductase: Q91_0076.

## Further reactions
- (S)-1-Pyrroline-5-carboxylate <=> L-Proline. L-Proline + NAD+ <=> (S)-1-Pyrroline-5-carboxylate + NADH + H+ (R01248, EC 1.5.1.2). Catalysed by pyrroline-5-carboxylate reductase: Q91_0076.
- N-Methylhydantoin <=> N-Carbamoylsarcosine. ATP + N-Methylhydantoin + 2 H2O <=> ADP + Orthophosphate + N-Carbamoylsarcosine (R03187, EC 3.5.2.14). Catalysed by N-methylhydantoinase A: Q91_1792; N-methylhydantoinase B: Q91_0284.
- L-1-Pyrroline-3-hydroxy-5-carboxylate => Hydroxyproline. Hydroxyproline + NAD+ <=> L-1-Pyrroline-3-hydroxy-5-carboxylate + NADH + H+ (R03291, EC 1.5.1.2). Catalysed by pyrroline-5-carboxylate reductase: Q91_0076.
- L-1-Pyrroline-3-hydroxy-5-carboxylate => Hydroxyproline. Hydroxyproline + NADP+ <=> L-1-Pyrroline-3-hydroxy-5-carboxylate + NADPH + H+ (R03293, EC 1.5.1.2). Catalysed by pyrroline-5-carboxylate reductase: Q91_0076.
- L-erythro-4-Hydroxyglutamate => (4R)-4-Hydroxy-2-oxoglutarate. L-erythro-4-Hydroxyglutamate + 2-Oxoglutarate <=> (4R)-4-Hydroxy-2-oxoglutarate + L-Glutamate (R05052, EC 2.6.1.1). Catalysed by aspartate aminotransferase: Q91_0769.
- L-erythro-4-Hydroxyglutamate => (4R)-4-Hydroxy-2-oxoglutarate. D-Aspartate + (4R)-4-Hydroxy-2-oxoglutarate <=> Oxaloacetate + L-erythro-4-Hydroxyglutamate (R05053, EC 2.6.1.21). Catalysed by D-alanine transaminase: Q91_1752.
- Peptide => L-Proline. Peptide + H2O <=> L-Proline + Peptide (R00135, EC 3.4.11.5). Catalysed by proline iminopeptidase: pip (Q91_0455).

This pathway is Arginine and proline metabolism - Cycloclasticus sp. P1.
KEGG pathway cyq00330
Class: Metabolism > Amino acid metabolism

## Modules complete in this genome
- Proline biosynthesis, glutamate => proline (M00015)
